Organism: Lolium perenne
Source: MapMan bin assignment (PLAZA 5.0)

Genes assigned to this bin (3):
- V3.Lp_chr5_0G16068
- V3.Lp_chr7_0.1G4028
- V3.Lp_chr2_0G11956

MapMan bin: Chromatin organisation > nucleosome remodeling > ISWI chromatin remodeling complexes > ISWI-CRA complex > component FHA
Identifier: 12.4.2.3.3
Parent bin: Chromatin organisation > nucleosome remodeling > ISWI chromatin remodeling complexes > ISWI-CRA complex
